Organism: Chlamydomonas reinhardtii
Source: MapMan bin assignment (PLAZA 5.0)

Genes assigned to this bin (1):
- CHLRE_11g476800v5 (uncharacterized protein)

MapMan bin: Protein biosynthesis > organelle machinery > mitochondrial ribosome > large ribosomal subunit proteome > component mtRPL15
Identifier: 17.7.1.1.14
Parent bin: Protein biosynthesis > organelle machinery > mitochondrial ribosome > large ribosomal subunit proteome
